A KEGG organism pathway
Organism: Austwickia sp. Fred_18-Q3-R57-64_BATAC.85v2 (Prokaryotes > Bacteria > Actinomycetota > Austwickia)
Derived from the reference map by orthology, which does not show that the pathway is active here.

Reactions
di-trans,poly-cis-Undecaprenyl diphosphate => di-trans,poly-cis-Undecaprenyl phosphate. di-trans,poly-cis-Undecaprenyl diphosphate + H2O <=> di-trans,poly-cis-Undecaprenyl phosphate + Orthophosphate (R05627, EC 3.6.1.27). Catalysed by undecaprenyl-diphosphatase: IPK37_17480.
UDP-N-acetyl-D-glucosamine + di-trans,poly-cis-Undecaprenyl phosphate => N-Acetyl-alpha-D-glucosaminyl-diphospho-ditrans,octacis-undecaprenol. UDP-N-acetyl-D-glucosamine + di-trans,poly-cis-Undecaprenyl phosphate <=> N-Acetyl-alpha-D-glucosaminyl-diphospho-ditrans,octacis-undecaprenol + UMP (R12859, EC 2.7.8.33). Catalysed by UDP-GlcNAc:undecaprenyl-phosphate/decaprenyl-phosphate GlcNAc-1-phosphate transferase: IPK37_01790.

The pathway described above: Teichoic acid biosynthesis - Austwickia sp. Fred_18-Q3-R57-64_BATAC.85v2
KEGG pathway aus00552
Class: Metabolism > Glycan biosynthesis and metabolism

Teichoic acids (TAs) are a class of cell surface glycopolymers found in the cell wall of Gram-positive bacteria. They are anionic polymers consisting of glycerol phosphate (GroP) or ribitol phosphate (RboP) repeat units linked by phosphodiester bonds. There are two types of teichoic acids: wall teichoic acid (WTA), which is attached to peptidoglycan by a disaccharide linkage unit, and lipoteichoic acid (LTA), which is attached to the plasma membrane by the Glc-DAG anchor. The repat units of both WTA and LTA may further be modified by glycosyl residues and/or D-alanine esters, generating structural variations.
